Fatty acid biosynthesis in Stachybotrys chartarum IBT 7711

Class: Lipid metabolism. Proteins placed by automatic annotation (unreviewed entries).

Member: very-long-chain (3R)-3-hydroxyacyl-CoA dehydratase (EC 4.2.1.134). Genes: S7711_05984 (A0A084B2R4)
  a very-long-chain (3R)-3-hydroxyacyl-CoA = a very-long-chain (2E)-enoyl-CoA + H2O [RHEA:45812]
Member: very-long-chain 3-oxoacyl-CoA reductase (EC 1.1.1.330). Genes: S7711_02776 (A0A084ALY5)
  a very-long-chain (3R)-3-hydroxyacyl-CoA + NADP(+) = a very-long-chain 3-oxoacyl-CoA + NADPH + H(+) [RHEA:48680]
